MapMan bin: DNA damage response > interstrand crosslink (ICL) repair
Species: Ananas comosus
Database: MapMan bin assignment (PLAZA 5.0)
Identifier: 14.8
Parent bin: DNA damage response
Child terms with annotated genes: DNA damage response > interstrand crosslink (ICL) repair > repair factor (SNM) (1)

DNA damage response > interstrand crosslink (ICL) repair > repair factor (SNM) (1):
- LOC109726235 (DNA cross-link repair protein SNM1)
